RNA polymerase - Aspergillus niger (black aspergilli)
KEGG pathway ang03020
Organism: Aspergillus niger (black aspergilli) (Eukaryotes > Fungi > Ascomycetes > Eurotiomycetes)
Genes are placed on KEGG's reference pathway by orthology. The organism may not use every step.
Only part of this genome's gene assignments is listed here.
Class: Genetic Information Processing > Transcription

[Genes]
An01g12710: uncharacterized protein [K03006; EC 2.7.7.6]
An13g00280: uncharacterized protein [K03008]
An01g07250: uncharacterized protein [K03009]
An12g00720: uncharacterized protein [K03010; EC 2.7.7.6]
An02g01800: uncharacterized protein [K03011]
An02g11470: uncharacterized protein [K03012]
An01g11950: uncharacterized protein [K03013]
An01g04380: uncharacterized protein [K03014]
An16g07430: uncharacterized protein [K03015]
An01g02200: uncharacterized protein [K03016]
An12g03900: uncharacterized protein [K03017]
An01g05740: uncharacterized protein [K03021; EC 2.7.7.6]
